UMP biosynthesis via salvage pathway in Chloroceryle aenea

Class: Pyrimidine metabolism. Proteins placed by automatic annotation (unreviewed entries).

Sub-pathway: UMP from uridine
Step 1 of 1: uridine/cytidine kinase (EC 2.7.1.48). Genes: Uckl1_0 (CHLAEN_R13397, A0A7K9TMF0)
  uridine + ATP = UMP + ADP + H(+) [RHEA:16825]
  cytidine + ATP = CMP + ADP + H(+) [RHEA:24674]
Step 1 of 1: uridine/cytidine kinase (EC 2.7.1.48). Genes: Uck2 (CHLAEN_R03712, A0A7K9TV37)
  cytidine + ATP = CMP + ADP + H(+) [RHEA:24674]
  uridine + ATP = UMP + ADP + H(+) [RHEA:16825]

Sub-pathway: uracil from uridine (phosphorylase route)
Step 1 of 1: uridine phosphorylase (EC 2.4.2.3); pyrimidine-nucleoside phosphorylase (EC 2.4.2.2). Genes: Upp1 (CHLAEN_R02034, A0A7K9TN58), Upp2 (CHLAEN_R10306, A0A7K9UCL1)
  uridine + phosphate = alpha-D-ribose 1-phosphate + uracil [RHEA:24388]
